L-asparagine biosynthesis in Oryzias javanicus

Class: Amino-acid biosynthesis. Proteins placed by automatic annotation (unreviewed entries).

Sub-pathway: L-asparagine from L-aspartate (L-Gln route)
Step 1 of 1: asparagine synthase (glutamine-hydrolyzing) (EC 6.3.5.4). Genes: OJAV_G00109780 (A0A3S2PHB1)
  L-aspartate + L-glutamine + ATP + H2O = L-asparagine + L-glutamate + AMP + diphosphate + H(+) [RHEA:12228]
